Organism: Hordeum vulgare
Source: MapMan bin assignment (PLAZA 5.0)

Genes assigned to this bin (1):
- Horvu_MOREX_3H01G334000

MapMan bin: Secondary metabolism > phenolics > flavonoid biosynthesis > anthocyanidins > dihydroflavonol 4-reductase
Identifier: 9.2.2.10.1
Parent bin: Secondary metabolism > phenolics > flavonoid biosynthesis > anthocyanidins
